# Glutathione metabolism - Anopheles coustani
KEGG pathway acos00480
Organism: Anopheles coustani (Eukaryotes > Animals > Insects > Diptera)
Derived from the reference map by orthology, which does not show that the pathway is active here.
Only part of this genome's gene assignments is listed here.
Class: Metabolism > Metabolism of other amino acids

Glutathione biosynthesis, glutamate => glutathione (module M00118, complete in this genome):
1) L-Glutamate => gamma-L-Glutamyl-L-cysteine. ATP + L-Glutamate + L-Cysteine <=> ADP + Orthophosphate + gamma-L-Glutamyl-L-cysteine (R00894, EC 6.3.2.2). Catalysed by glutamate---cysteine ligase catalytic subunit: Gclc (131262495); glutamate---cysteine ligase regulatory subunit: Gclm (131271158).
2) gamma-L-Glutamyl-L-cysteine => Glutathione. ATP + gamma-L-Glutamyl-L-cysteine + Glycine <=> ADP + Orthophosphate + Glutathione (R00497, EC 6.3.2.3). Catalysed by glutathione synthase: 131269805.

Further reactions:
* gamma-L-Glutamyl-L-cysteine => L-Cysteine + 5-Oxoproline. gamma-L-Glutamyl-L-cysteine <=> 5-Oxoproline + L-Cysteine (R02743, EC 4.3.2.9). Catalysed by gamma-glutamylcyclotransferase: 131272782.
* 5-Oxoproline => L-Glutamate. ATP + 5-Oxoproline + 2 H2O <=> ADP + Orthophosphate + L-Glutamate (R00251, EC 3.5.2.9). Catalysed by 5-oxoprolinase (ATP-hydrolysing): 131272186.
* Glutathione => Glutathione disulfide. Hydrogen peroxide + 2 Glutathione <=> Glutathione disulfide + 2 H2O (R00274, EC 1.11.1.9). Catalysed by glutathione peroxidase: 131261027.
* Glutathione => Cys-Gly + L-Glutamate. Glutathione + H2O <=> Cys-Gly + L-Glutamate (R00494, EC 3.4.19.13). Catalysed by gamma-glutamyltranspeptidase / glutathione hydrolase / leukotriene-C4 hydrolase: 131266013.
* Cys-Gly => Glycine + L-Cysteine. Cys-Gly + H2O <=> L-Cysteine + Glycine (R00899, EC 3.4.11.1, 3.4.11.2). Catalysed by leucyl aminopeptidase: Dip-B (131261467); aminopeptidase N: 131259771, 131260786, 131263519, 131265964, 131267191.
* Glutathione + L-Amino acid => (5-L-Glutamyl)-L-amino acid + Cys-Gly. Glutathione + L-Amino acid <=> Cys-Gly + (5-L-Glutamyl)-L-amino acid (R01262, EC 2.3.2.2). Catalysed by gamma-glutamyltranspeptidase / glutathione hydrolase / leukotriene-C4 hydrolase: 131266013.
* (5-L-Glutamyl)-L-amino acid <=> 5-Oxoproline + L-Amino acid (R03749, EC 4.3.2.9). Catalysed by gamma-glutamylcyclotransferase: 131272782.
* Glutathione => Glutathione disulfide. Lipid hydroperoxide + 2 Glutathione <=> Lipid + Glutathione disulfide + 2 H2O (R03167, EC 1.11.1.12). Catalysed by phospholipid-hydroperoxide glutathione peroxidase: 131259216.
* RX + Glutathione => R-S-Glutathione. RX + Glutathione <=> Halide + R-S-Glutathione (R03522, EC 2.5.1.18). Catalysed by prostaglandin-H2 D-isomerase / glutathione transferase: GstS1 (131264581).
* R-S-Glutathione => R-S-Cysteinylglycine + L-Glutamate. R-S-Glutathione + H2O <=> R-S-Cysteinylglycine + L-Glutamate (R03916, EC 2.3.2.2). Catalysed by gamma-glutamyltranspeptidase / glutathione hydrolase / leukotriene-C4 hydrolase: 131266013.
* R-S-Cysteinylglycine => S-Substituted L-cysteine + Glycine. R-S-Cysteinylglycine + H2O <=> S-Substituted L-cysteine + Glycine (R04951, EC 3.4.11.1, 3.4.11.2). Catalysed by leucyl aminopeptidase: Dip-B; aminopeptidase N: 131259771, 131260786, 131263519, 131265964, 131267191.
* Glutathione => Glutathione disulfide. 2 Glutathione + ROOH <=> Glutathione disulfide + H2O + ROH (R12578, EC 1.11.1.27). Catalysed by peroxiredoxin 6: Prx6a (131262779).
* Spermidine => Spermine. S-Adenosylmethioninamine + Spermidine <=> 5'-Methylthioadenosine + Spermine (R02869, EC 2.5.1.22). Catalysed by spermine synthase: Sms (131264322).
* Tryparedoxin => Tryparedoxin disulfide. 2'-Deoxyribonucleoside diphosphate + Tryparedoxin disulfide + H2O <=> Ribonucleoside diphosphate + Tryparedoxin (R08363, EC 1.17.4.1). Catalysed by ribonucleoside-diphosphate reductase subunit M1: RnrL (131267427); ribonucleoside-diphosphate reductase subunit M2: RnrS (131267651).
* Trypanothione => Trypanothione disulfide. 2'-Deoxyribonucleoside diphosphate + Trypanothione disulfide + H2O <=> Ribonucleoside diphosphate + Trypanothione (R08364, EC 1.17.4.1). Catalysed by ribonucleoside-diphosphate reductase subunit M1: RnrL; ribonucleoside-diphosphate reductase subunit M2: RnrS.
* NADP+ => NADPH. 6-Phospho-D-gluconate + NADP+ <=> D-Ribulose 5-phosphate + CO2 + NADPH + H+ (R01528, EC 1.1.1.44). Catalysed by 6-phosphogluconate dehydrogenase: Pgd (131259400).
* NADP+ => NADPH. beta-D-Glucose 6-phosphate + NADP+ <=> D-Glucono-1,5-lactone 6-phosphate + NADPH + H+ (R02736, EC 1.1.1.363, 1.1.1.49). Catalysed by glucose-6-phosphate 1-dehydrogenase: Zw (131259837).
* L-Ornithine => Putrescine. L-Ornithine <=> Putrescine + CO2 (R00670, EC 4.1.1.17). Catalysed by ornithine decarboxylase: 131269639, 131269648.
* Putrescine => Spermidine. S-Adenosylmethioninamine + Putrescine <=> 5'-Methylthioadenosine + Spermidine (R01920, EC 2.5.1.16). Catalysed by spermidine synthase: SpdS (131272234).
* Cadaverine => Aminopropylcadaverine. S-Adenosylmethioninamine + Cadaverine <=> 5'-Methylthioadenosine + Aminopropylcadaverine (R08359, EC 2.5.1.16). Catalysed by spermidine synthase: SpdS.

Modules complete in this genome:
* Glutathione biosynthesis, glutamate => glutathione (M00118)
